STAT6-mediated induction of chemokines

Organism: Rattus norvegicus
Source: Reactome R-RNO-3249367

Inferred computationally, by protein orthology, from the curated human pathway; names of forms and residue numbers follow that pathway's proteins.

PMID: 16540365, 22000020

Part of: STING mediated induction of host immune responses

Steps in order:

1. STING recruits TBK1 and STAT6
Inputs: 2 STAT6 [cytosol] + 2 TBK1 [cytosol] + STING:STING [cytoplasmic vesicle membrane]
Outputs: STING:TBK1:STAT6 [cytoplasmic vesicle membrane]
Where:
  STING:STING = complex of 2 K63polyUb-STING (Sting1)
  K63polyUb-STING (Sting1): with ubiquitinylated lysine at 150
  STING:TBK1:STAT6 = complex of 2 STAT6, 2 TBK1, STING:STING
PMID: 22000020, 22579474
Follows, from another pathway: STING dimerization (in STING mediated induction of host immune responses)
Next: step 2

2. TBK1 is phosphorylated within STING:TBK1:STAT6 complex
Inputs: STING:TBK1:STAT6 [cytoplasmic vesicle membrane] + 2 ATP [cytosol]
Outputs: STING:p-S172-TBK1:STAT6 [cytoplasmic vesicle membrane] + 2 ADP [cytosol]
Where:
  STING:p-S172-TBK1:STAT6 = complex of 2 STAT6, 2 phospho-Tbk1 {O-phospho-L-serine at 172}, STING:STING
PMID: 22619329, 11839743, 19307177, 22394562
Next: step 3

3. TBK1 phosphorylates STAT6 at Ser407
Inputs: 2 ATP [cytosol] + STING:p-S172-TBK1:STAT6 [cytoplasmic vesicle membrane]
Outputs: 2 phospho-Stat6 {O-phospho-L-serine at 407} [cytosol] + STING:p-S172-TBK1 [cytoplasmic vesicle membrane] + 2 ADP [cytosol]
Catalyst: STING:p-S172-TBK1:STAT6 [cytoplasmic vesicle membrane], protein serine/threonine kinase activity (active unit: phospho-Tbk1 {O-phospho-L-serine at 172}) (EC 2.7.11.-)
Where:
  STING:p-S172-TBK1 = complex of 2 phospho-Tbk1 {O-phospho-L-serine at 172}, STING:STING
PMID: 22000020
Next: step 4

4. p-S407-STAT6 is phosphorylated at Tyr641
Inputs: phospho-Stat6 {O-phospho-L-serine at 407} + ATP
Outputs: phospho-Stat6 {O-phospho-L-serine at 407, O4'-phospho-L-tyrosine at 641} + ADP
Compartment: cytosol
PMID: 22000020
Next: step 5

5. p-S407,Y641-STAT6 is dimerized
Inputs: 2 phospho-Stat6 {O-phospho-L-serine at 407, O4'-phospho-L-tyrosine at 641}
Outputs: p-S407,Y641-STAT6 dimer
Compartment: cytosol
Where:
  p-S407,Y641-STAT6 dimer = complex of 2 phospho-Stat6 {O-phospho-L-serine at 407, O4'-phospho-L-tyrosine at 641}
PMID: 22000020
Next: step 6

6. p-S407,Y641-STAT6 dimer migrates to the nucleus
Inputs: p-S407,Y641-STAT6 dimer [cytosol]
Outputs: p-S407,Y641-STAT6 dimer [nucleoplasm]
PMID: 22000020

Members (3): Stat6, Sting1, Tbk1